A KEGG organism pathway
Organism: Achromobacter deleyi (Prokaryotes > Bacteria > Betaproteobacteria > Achromobacter)
Derived from the reference map by orthology, which does not show that the pathway is active here.

## Genes
rocF (HLG70_06530): arginase [K01476; EC 3.5.3.1]
petA (HLG70_20915): ubiquinol-cytochrome c reductase iron-sulfur subunit [K00411; EC 7.1.1.8]

The pathway described above: Efferocytosis - Achromobacter deleyi
KEGG pathway ady04148
Class: Cellular Processes > Transport and catabolism
